Organism: Levilactobacillus brevis ATCC 367. Proteins placed by automatic annotation (unreviewed entries).

Member: UDP-glucose--hexose-1-phosphate uridylyltransferase (EC 2.7.7.12). Genes: galT (LVIS_1902, Q03PB0)
  alpha-D-galactose 1-phosphate + UDP-alpha-D-glucose = alpha-D-glucose 1-phosphate + UDP-alpha-D-galactose [RHEA:13989]
Member: UDP-glucose 4-epimerase (EC 5.1.3.2). Genes: LVIS_1903 (Q03PA9)
  UDP-alpha-D-glucose = UDP-alpha-D-galactose [RHEA:22168]

Pathway: galactose metabolism (carbohydrate metabolism) in Levilactobacillus brevis ATCC 367.
